Organism: Luteibacter rhizovicinus DSM 16549. Proteins placed by automatic annotation (unreviewed entries).

Sub-pathway: lipid IV(A) from (3R)-3-hydroxytetradecanoyl-[acyl-carrier-protein] and UDP-N-acetyl-alpha-D-glucosamine
Step 1 of 6: acyl-[acyl-carrier-protein]--UDP-N-acetylglucosamine O-acyltransferase (EC 2.3.1.129). Genes: lpxA (BJI69_02310, A0A0G9HDK2)
  a (3R)-hydroxyacyl-[ACP] + UDP-N-acetyl-alpha-D-glucosamine = a UDP-3-O-[(3R)-3-hydroxyacyl]-N-acetyl-alpha-D-glucosamine + holo-[ACP] [RHEA:67812]
Step 2 of 6: UDP-3-O-acyl-N-acetylglucosamine deacetylase (EC 3.5.1.108). Genes: lpxC (BJI69_03670, A0A0G9HFT4)
  a UDP-3-O-[(3R)-3-hydroxyacyl]-N-acetyl-alpha-D-glucosamine + H2O = a UDP-3-O-[(3R)-3-hydroxyacyl]-alpha-D-glucosamine + acetate [RHEA:67816]
Step 4 of 6: UDP-2,3-diacylglucosamine diphosphatase (EC 3.6.1.54). Genes: lpxH (BJI69_00375, A0A0G9HI21)
  UDP-2-N,3-O-bis[(3R)-3-hydroxytetradecanoyl]-alpha-D-glucosamine + H2O = 2-N,3-O-bis[(3R)-3-hydroxytetradecanoyl]-alpha-D-glucosaminyl 1-phosphate + UMP + 2 H(+) [RHEA:25213]
Step 6 of 6: tetraacyldisaccharide 4'-kinase (EC 2.7.1.130). Genes: lpxK (BJI69_20305, A0A0G9H372)
  a lipid A disaccharide + ATP = a lipid IVA + ADP + H(+) [RHEA:67840]

Pathway: lipid IV(A) biosynthesis (glycolipid biosynthesis) in Luteibacter rhizovicinus DSM 16549.
